# DNA damage response > homologous recombination repair (HR) > BRCC regulatory holo-complex > component RAD51

Organism: Physcomitrium patens
Source: MapMan bin assignment (MapMan store resource 542)

Genes assigned to this bin (2):
- pp3c11_22000v3.1
- pp3c7_7920v3.1

Identifier: 14.3.1.5
Parent bin: DNA damage response > homologous recombination repair (HR) > BRCC regulatory holo-complex
